Protein lipoylation via endogenous pathway in Alistipes indistinctus YIT 12060

Class: Protein modification. Proteins placed by automatic annotation (unreviewed entries).

Sub-pathway: protein N(6)-(lipoyl)lysine from octanoyl-[acyl-carrier-protein]
Step 1 of 2: lipoyl(octanoyl) transferase (EC 2.3.1.181). Genes: lipB (HMPREF9450_00872, G5H729)
  octanoyl-[ACP] + L-lysyl-[protein] = N(6)-octanoyl-L-lysyl-[protein] + holo-[ACP] + H(+) [RHEA:17665]
Step 2 of 2: lipoyl synthase (EC 2.8.1.8). Genes: lipA (HMPREF9450_00873, G5H730)
  [[Fe-S] cluster scaffold protein carrying a second [4Fe-4S](2+) cluster] + N(6)-octanoyl-L-lysyl-[protein] + 2 oxidized [2Fe-2S]-[ferredoxin] + 2 S-adenosyl-L-methionine + 4 H(+) = [[Fe-S] cluster scaffold protein] + N(6)-[(R)-dihydrolipoyl]-L-lysyl-[protein] + 4 Fe(3+) + 2 hydrogen sulfide + 2 5'-deoxyadenosine + 2 L-methionine + 2 reduced [2Fe-2S]-[ferredoxin] [RHEA:16585]
